L-cysteine biosynthesis in Marinomonas mediterranea MMB-1

Class: Amino-acid biosynthesis. Proteins placed by automatic annotation (unreviewed entries).

Sub-pathway: L-cysteine from L-serine
Step 1 of 2: serine O-acetyltransferase (EC 2.3.1.30). Genes: Marme_3006 (F2K1J7)
  L-serine + acetyl-CoA = O-acetyl-L-serine + CoA [RHEA:24560]
Step 2 of 2: cysteine synthase (EC 2.5.1.47). Genes: Marme_1120 (F2JTX4), Marme_1801 (F2K1C6)
  O-acetyl-L-serine + hydrogen sulfide = L-cysteine + acetate [RHEA:14829]
